Lysine degradation II

Organism: Vicia faba var. faba
Source: Plant Reactome R-VFA-1119365

Inferred computationally, by protein orthology, from the curated rice pathway; names of forms and residue numbers follow that pathway's proteins.

Part of: Amino acid catabolism

Steps, following the curated links (steps without a link are placed after those that make their inputs):

1. NADPH + L-Lys + alpha-ketoglutarate-----> SACN + H2O + NADP+
2OG [mitochondrial matrix] + L-Lys [mitochondrial matrix] + NADPH [mitochondrial matrix] -> H2O + NADP+ [mitochondrial matrix] + SACN [mitochondrial matrix]
Catalyst: Homologues of LKR/SDH [mitochondrion], saccharopine dehydrogenase (NADP+, L-lysine-forming) activity (EC 1.5.1.8)
Where:
  2OG = 2-oxoglutarate(2-)
  L-Lys = L-lysinium(1+)
  SACN = L-saccharopinate(1-)
  Homologues of LKR/SDH = any of Vfaba.Hedin2.R1.4g204360, Vfaba.Hedin2.R1.4g204320

2. Saccharopine ---> 2-aminoadipate-6-semialdehyde
H2O + SACN [plastid] + NAD+ [plastid stroma] -> 2-aminoadipate-6-semialdehyde [plastid] + L-Glu [plastid stroma] + NADH [plastid stroma]
Catalyst: Vfaba.Hedin2.R1.6g065600 [plastid], saccharopine dehydrogenase (NAD+, L-glutamate-forming) activity (EC 1.5.1.9)
Where:
  2-aminoadipate-6-semialdehyde = allysine
  L-Glu = L-glutamate(1-)

3. 2-aminoadipate-6-semialdehyde + NAD + H2O ---> alpha-aminoadipate + NADH
H2O + 2-aminoadipate-6-semialdehyde [mitochondrial matrix] + NAD+ [mitochondrial matrix] -> alpha-aminoadipate [mitochondrial matrix] + NADH [mitochondrial matrix]
Catalyst: Vfaba.Hedin2.R1.1g408040 [mitochondrial matrix], L-aminoadipate-semialdehyde dehydrogenase [NAD(P)+] activity (EC 1.2.1.31)
Where:
  alpha-aminoadipate = 2-aminoadipic acid

4. 2-ketoadipate + lipoamide ---> S-glutaryldihydroliopamide + CO2
2-OA + LIPAM -> S-glutaryldihydrolipoamide + CO2
Location: mitochondrial matrix
Catalyst: Homologues of 2-oxoglutarate dehydrogenase E1 component, oxoglutarate dehydrogenase (succinyl-transferring) activity (EC 1.2.4.2)
Where:
  2-OA = 2-oxoadipate(2-)
  LIPAM = lipoamide
  S-glutaryldihydrolipoamide = S(8)-glutaryldihydrolipoamide
  Homologues of 2-oxoglutarate dehydrogenase E1 component = any of Vfaba.Hedin2.R1.3g002760, Vfaba.Hedin2.R1.5g013640
Leads to: step 5

5. S-glutaryldihydrolipoamide + succinyl-CoA ----> Glutaryl-CoA + S-succinyldihydrolipoamide
S-glutaryldihydrolipoamide + SUCC-CoA -> S-succinyldihydrolipoamide + GL-CoA
Location: mitochondrial matrix
Catalyst: Homologues of 2-oxoglutarate dehydrogenase E2 component, dihydrolipoyllysine-residue succinyltransferase activity (EC 2.3.1.61)
Where:
  SUCC-CoA = succinyl-CoA(5-)
  S-succinyldihydrolipoamide = S(8)-succinyldihydrolipoamide
  GL-CoA = glutaryl-CoA(5-)
  Homologues of 2-oxoglutarate dehydrogenase E2 component = any of Vfaba.Hedin2.R1.3g234400, Vfaba.Hedin2.R1.1g274640

Participating genes (8): Vfaba.Hedin2.R1.1g274640, Vfaba.Hedin2.R1.1g408040, Vfaba.Hedin2.R1.3g002760, Vfaba.Hedin2.R1.3g234400, Vfaba.Hedin2.R1.4g204320, Vfaba.Hedin2.R1.4g204360, Vfaba.Hedin2.R1.5g013640, Vfaba.Hedin2.R1.6g065600